Citric Acid Cycle in Chitinimonas koreensis DSM 17726
Subsystem of EMBL GEMs Chitinimonas koreensis DSM 17726, a genome-scale metabolic model of Chitinimonas koreensis DSM 17726. It holds 11 reactions and 17 genes.
The model file names no subsystems; reactions are grouped by the subsystem or pathway that their identifiers have in BiGG, VMH, KEGG or MetaCyc, so a group may be only a fragment of its pathway.

reaction | equation | compartment | EC | gene rule | PMID
Oxoglutarate dehydrogenase (dihydrolipoamide S-succinyltransferase) | Coenzyme A + S Succinyldihydrolipoamide -> Succinyl-CoA + Dihydrolipoamide | cytosol | 2.3.1.61 | WP_028446823.1 | -
Succinyl-CoA synthetase (ADP-forming) | ATP + Coenzyme A + Succinate <-> ADP + Phosphate + Succinyl-CoA | cytosol | 6.2.1.5 | WP_028446825.1 and WP_028446826.1 | -
Fumarase | Fumarate + H2O <-> L-Malate | cytosol | 4.2.1.2 | WP_028445256.1 or WP_028446221.1 | -
Malate dehydrogenase | L-Malate + Nicotinamide adenine dinucleotide <-> H+ + Nicotinamide adenine dinucleotide - reduced + Oxaloacetate | cytosol | 1.1.1.37 | WP_028446814.1 | -
Citrate synthase | Acetyl-CoA + H2O + Oxaloacetate -> Citrate + Coenzyme A + H+ | cytosol | 2.3.3.3 | WP_028446821.1 or WP_034607377.1 | -
Aconitase | Citrate <-> Isocitrate | cytosol | 4.2.1.3 | WP_028444789.1 or WP_028444791.1 | -
Aconitase (half-reaction B, Isocitrate hydro-lyase) | Cis-Aconitate + H2O <-> Isocitrate | cytosol | 4.2.1.3 | WP_028444789.1 or WP_028444791.1 | -
Isocitrate dehydrogenase (NADP) | Isocitrate + Nicotinamide adenine dinucleotide phosphate <-> 2-Oxoglutarate + CO2 + Nicotinamide adenine dinucleotide phosphate - reduced | cytosol | 1.1.1.42 | WP_028445561.1 | -
2-Oxogluterate dehydrogenase | 2-Oxoglutarate + Coenzyme A + Nicotinamide adenine dinucleotide -> CO2 + Nicotinamide adenine dinucleotide - reduced + Succinyl-CoA | cytosol | 2.3.1.61 | WP_028446822.1 and WP_028446823.1 and WP_028446824.1 | -
Aconitase (half-reaction A, Citrate hydro-lyase) | Citrate <-> Cis-Aconitate + H2O | cytosol | 4.2.1.3 | WP_028444789.1 or WP_028444791.1 | -
Succinate dehydrogenase | Flavin adenine dinucleotide reduced + Fumarate -> Flavin adenine dinucleotide oxidized + Succinate | cytosol | 1.3.5.1 | WP_028446816.1 and WP_028446817.1 and WP_028446818.1 and WP_028446819.1 | -